# Trim14
Organism: Mus musculus (translated from human by orthology)
Modification: phosphorylation
Evidence: text mining, prediction, high-throughput screens or automatic expansion of pathway diagrams; not curated as such by hand; the effect may be indirect
Protein name: Tripartite motif-containing protein 14

Proteins and sites reported downstream:
1. Stat3: Ser727 [REACH; PMID 32404352]